Path2Models BMID000000141766: Fatty acid elongation
Organism: Thermoanaerobacter brockii subsp. finnii (strain ATCC 43586 / DSM 3389 / AKO-1)
1 reaction and 1 gene.
The model assigns no subsystems; reactions are grouped by the KEGG pathway of their KEGG reaction, so a group may be only a fragment of its pathway. Arrows are two-way because the pipeline did not curate directions.

1. Palmitoyl-CoA hydrolase (MNXR1988_i), EC 3.1.2.2, 3.1.2.22
   H2O + palmitoyl-CoA <=> H(+) + palmitate + CoA  (intracellular)
   Genes: Thebr_0594
   KEGG R01274